One subsystem of Gut microbiome atlas model msp_0769, a genome-scale metabolic model of Agathobaculum butyriciproducens (metagenomic species pangenome msp_0769): 7 reactions.
The model file names no subsystems; reactions are grouped by the subsystem or pathway that their identifiers have in BiGG, VMH, KEGG or MetaCyc, so a group may be only a fragment of its pathway.

reaction | equation | compartment | EC | gene rule | PMID
4-Hydroxy-4-carboxymethyl-2-oxoglutarate pyruvate-lyase | 4-Carboxy-4-hydroxy-2-oxoadipate → Pyruvate + Oxaloacetate | cytosol | 4.1.3.17 | - | -
4-Hydroxy-4-methyl-2-oxoglutarate pyruvate-lyase | 2 Pyruvate → Parapyruvate | cytosol | 4.1.3.17 | - | -
(S)-3-Hydroxybutanoyl-CoA:NADP+ oxidoreductase | NADPH + H+ + Acetoacetyl-CoA → NADP + (S)-3-Hydroxybutyryl-CoA | cytosol | 1.1.1.157 | - | -
2-hydroxymuconic semi-aldehyde | H2O + 2-Hydroxymuconic semialdehyde → Formate + H+ + Oxopent-4-enoate | cytosol | 3.7.1.9 | - | -
4-Carboxymuconolactone carboxy-lyase | H+ + 4-Carboxymuconolactone ⇌ CO2 + 3-oxoadipate-enol-lactone | cytosol | 4.1.1.44 | - | -
4-Carboxymethylbut-3-en-4-olide enol-lactonohydrolase | H2O + 3-oxoadipate-enol-lactone → H+ + 3-Oxoadipate | cytosol | 3.1.1.24 | - | -
2-Hydroxy-4-oxobutane-1,2,4-tricarboxylate 2,3-hydro-lyase | 4-Carboxy-4-hydroxy-2-oxoadipate ⇌ H2O + 4-Oxalomesaconate | cytosol | 4.2.1.83 | - | -

Subsystem: Benzoate degradation